RNA processing > RNA modification > N6-threonylcarbamoylation > KEOPS/EKC threonylcarbamoyl-AMP synthase complex > component CGI121
Malus domestica, MapMan bin assignment (PLAZA 5.0)

Identifier: 16.5.2.2.3
Parent bin: RNA processing > RNA modification > N6-threonylcarbamoylation > KEOPS/EKC threonylcarbamoyl-AMP synthase complex

Genes assigned to this bin (2):
- MD05G1080500
- MD10G1094500
